Organism: Streptomyces qinzhouensis. Proteins placed by automatic annotation (unreviewed entries).

Member: beta-ketoacyl-[acyl-carrier-protein] synthase III (EC 2.3.1.180). Genes: fabH (FQU76_08740, A0A5B8IDT7), fabH (FQU76_28690, A0A5B8IQH3)
  malonyl-[ACP] + acetyl-CoA + H(+) = 3-oxobutanoyl-[ACP] + CO2 + CoA [RHEA:12080]
Member: 3-oxoacyl-[acyl-carrier-protein] reductase (EC 1.1.1.100). Genes: fabG (FQU76_05785, A0A5B8J484)
  a (3R)-hydroxyacyl-[ACP] + NADP(+) = a 3-oxoacyl-[ACP] + NADPH + H(+) [RHEA:17397]
Member: beta-ketoacyl-[acyl-carrier-protein] synthase I (EC 2.3.1.41); beta-ketoacyl-[acyl-carrier-protein] synthase II (EC 2.3.1.179). Genes: fabF (FQU76_08750, A0A5B8JFW4)
  a fatty acyl-[ACP] + malonyl-[ACP] + H(+) = a 3-oxoacyl-[ACP] + holo-[ACP] + CO2 [RHEA:22836]
  (9Z)-hexadecenoyl-[ACP] + malonyl-[ACP] + H(+) = 3-oxo-(11Z)-octadecenoyl-[ACP] + holo-[ACP] + CO2 [RHEA:55040]
Other members. Genes: acpP (FQU76_08745, A0A5B8IH12)

Pathway: fatty acid biosynthesis (lipid metabolism) in Streptomyces qinzhouensis.
